A KEGG organism pathway
Organism: Candidatus Nitrosotenuis cloacae (Prokaryotes > Archaea > Nitrososphaerota > Nitrosotenuis)
Derived from the reference map by orthology, which does not show that the pathway is active here.

## Interactions and regulation (reference wiring, genes placed by orthology)
SU86_001820 [MMAB] activates Cob(II)alamin by binding.
Cobamide coenzyme binds SU86_001285 [MMAA].

## Genes
SU86_001820: cob(I)yrinic acid a c-diamide adenosyltransferase [K00798; EC 2.5.1.17]
SU86_001285: protein kinase [K07588; EC 3.6.5.-]
SU86_009135: methionine synthase [K00548; EC 2.1.1.13]
SU86_009145: methionine synthase [K00548; EC 2.1.1.13]

Name of this pathway: Cobalamin transport and metabolism - Candidatus Nitrosotenuis cloacae
KEGG pathway tah04980
Class: Organismal Systems > Digestive system
